Target: Lmbr1l
Organism: Rattus norvegicus (translated from human by orthology)
Evidence: text mining, prediction, high-throughput screens or automatic expansion of pathway diagrams; not curated as such by hand
Identifier: A0A0G2JVJ7

Text-mined or predicted regulation:
Transcription factors without a cited paper, each regulates transcription of Lmbr1l: A0A8I5ZMQ8, Egr1, Ets1, Fos, Hnf4a, Mitf, Tfap2c [PAZAR, DoRothEA confidence D]; Cebpz [ReMap, DoRothEA confidence D]; Irf3 [ARACNe-GTEx, ReMap, DoRothEA confidence C]